EMBL GEMs Mycobacterium noviomagense DSM 45145: Nucleotide Salvage Pathway
Organism: Mycobacterium noviomagense DSM 45145
79 reactions and 48 genes.
The model file names no subsystems; reactions are grouped by the subsystem or pathway that their identifiers have in BiGG, VMH, KEGG or MetaCyc, so a group may be only a fragment of its pathway.

1. Adenosine deaminase, EC 3.5.4.4
   Adenosine + H+ + H2O => Inosine + Ammonium  (cytosol)
   Genes: WP_083086115.1 or WP_083087076.1

2. Inosine hydrolase, EC 3.2.2.8
   H2O + Inosine => Hypoxanthine + D-Ribose  (cytosol)
   Genes: WP_083087845.1

3. Hypoxanthine dehydrogenase, EC 1.17.1.4
   H2O + Hypoxanthine + NAD+ => H+ + NADH + Xanthine  (cytosol)

4. Purine-nucleoside phosphorylase (Xanthosine), EC 2.4.2.1
   Phosphate + Xanthosine <=> Alpha-D-Ribose 1-phosphate + Xanthine  (cytosol)
   Genes: WP_083087088.1

5. Purine-nucleoside phosphorylase (Adenosine), EC 2.4.2.1
   Adenosine + Phosphate <=> Adenine + Alpha-D-Ribose 1-phosphate  (cytosol)
   Genes: WP_083086979.1 or WP_083087088.1

6. Adenine deaminase, EC 3.5.4.2
   Adenine + H+ + H2O => Hypoxanthine + Ammonium  (cytosol)
   Genes: WP_083087781.1

7. Hypoxanthine phosphoribosyltransferase (Hypoxanthine), EC 2.4.2.8
   Hypoxanthine + 5-Phospho-alpha-D-ribose 1-diphosphate => IMP + Diphosphate  (cytosol)
   Genes: WP_083088582.1

8. Purine-nucleoside phosphorylase (Inosine), EC 2.4.2.15
   Inosine + Phosphate <=> Hypoxanthine + Alpha-D-Ribose 1-phosphate  (cytosol)
   Genes: WP_083087088.1

9. Purine-nucleoside phosphorylase (Deoxyinosine), EC 2.4.2.4
   Deoxyinosine + Phosphate <=> 2-Deoxy-D-ribose 1-phosphate + Hypoxanthine  (cytosol)
   Genes: WP_083087088.1

10. Purine-nucleoside phosphorylase (Deoxyadenosine), EC 2.4.2.1
   Deoxyadenosine + Phosphate <=> 2-Deoxy-D-ribose 1-phosphate + Adenine  (cytosol)
   Genes: WP_083087088.1

11. Purine-nucleoside phosphorylase (Deoxyguanosine), EC 2.4.2.4
   Deoxyguanosine + Phosphate <=> 2-Deoxy-D-ribose 1-phosphate + Guanine  (cytosol)
   Genes: WP_083087088.1

12. Thymidine phosphorylase, EC 2.4.2.4
   Phosphate + Thymidine <=> 2-Deoxy-D-ribose 1-phosphate + Thymine  (cytosol)
   Genes: WP_083087075.1

13. Purine-nucleoside phosphorylase (Guanosine), EC 2.4.2.15
   Guanosine + Phosphate <=> Guanine + Alpha-D-Ribose 1-phosphate  (cytosol)
   Genes: WP_083087088.1

14. Adenine phosphoribosyltransferase, EC 2.4.2.8
   Adenine + 5-Phospho-alpha-D-ribose 1-diphosphate => AMP + Diphosphate  (cytosol)
   Genes: WP_083085989.1

15. Xanthine dehydrogenase, EC 1.17.1.4
   H2O + NAD+ + Xanthine => H+ + NADH + Urate  (cytosol)
   Genes: WP_083087729.1

16. Adenylate kinase, EC 2.7.4.3
   AMP + ATP <=> 2 ADP  (cytosol)
   Genes: WP_083088259.1

17. Adentylate kinase (GTP), EC 2.7.4.4
   AMP + GTP <=> ADP + GDP  (cytosol)
   Genes: WP_083088259.1

18. Adenylate cyclase, EC 4.6.1.1
   ATP => CAMP + Diphosphate  (cytosol)
   Genes: WP_083084375.1 or WP_083084975.1 or WP_083087520.1 or WP_083089388.1 or WP_083089415.1 or WP_083089772.1 or WP_083090047.1

19. 3',5'-cyclic-nucleotide phosphodiesterase, EC 3.1.4.53
   CAMP + H2O => AMP + H+  (cytosol)
   Genes: WP_083087406.1

20. Adenosine kinase, EC 2.7.1.74
   Adenosine + ATP => ADP + AMP + H+  (cytosol)
   Genes: WP_083090109.1

21. Ap4A synthetase, EC 2.7.7
   2 ATP + H+ => P1,P4-Bis(5'-adenosyl) tetraphosphate + Diphosphate  (cytosol)
   Genes: WP_083088567.1 or WP_083089405.1

22. Ap4A hydrolase, EC 3.6.1.41
   P1,P4-Bis(5'-adenosyl) tetraphosphate + H2O => 2 ADP + 2 H+  (cytosol)
   Genes: WP_083085634.1

23. ATP amine hydrolysis (spontaneous), EC 3.5.4.18
   ATP + H+ + H2O => ITP + Ammonium  (cytosol)
   Genes: none (spontaneous)

24. Adentylate kinase (ITP)
   AMP + ITP <=> ADP + IDP  (cytosol)
   Genes: WP_083088259.1

25. Nucleoside-triphosphatase (ITP), EC 3.6.1.5
   H2O + ITP => H+ + IDP + Phosphate  (cytosol)
   Genes: WP_083086334.1

26. Nucleoside triphosphate pyrophosphorylase (itp), EC 3.6.1.8
   H2O + ITP => H+ + IMP + Diphosphate  (cytosol)
   Genes: WP_083084037.1

27. CMP nucleosidase, EC 3.2.2.10
   CMP + H2O => Cytosine + Alpha-D-Ribose 5-phosphate  (cytosol)

28. Cytosine deaminase, EC 3.5.4.1
   Cytosine + H+ + H2O => Ammonium + Uracil  (cytosol)
   Genes: WP_083088954.1

29. Uracil phosphoribosyltransferase, EC 2.4.2.9
   5-Phospho-alpha-D-ribose 1-diphosphate + Uracil => Diphosphate + UMP  (cytosol)
   Genes: WP_083085779.1 or WP_083087086.1

30. UMP kinase, EC 2.7.4.4
   ATP + UMP <=> ADP + UDP  (cytosol)
   Genes: WP_083087928.1 or WP_083089634.1

31. Cytidine deaminase, EC 3.5.4.5
   Cytidine + H+ + H2O => Ammonium + Uridine  (cytosol)
   Genes: WP_083087149.1

32. Uridine kinase (GTP:Uridine), EC 2.7.1.48
   GTP + Uridine => GDP + H+ + UMP  (cytosol)

33. Cytidylate kinase (CMP), EC 2.7.4.25
   ATP + CMP <=> ADP + CDP  (cytosol)
   Genes: WP_083089634.1

34. Nucleoside-diphosphate kinase (ATP:CDP), EC 2.7.4.6
   ATP + CDP <=> ADP + CTP  (cytosol)
   Genes: WP_083084349.1

35. Nucleoside-triphosphatase (CTP), EC 3.6.1.5
   CTP + H2O => CDP + H+ + Phosphate  (cytosol)
   Genes: WP_083086334.1

36. Ribonucleoside-diphosphate reductase (CDP), EC 1.17.4.1
   CDP + Reduced thioredoxin => DCDP + H2O + Oxidized thioredoxin  (cytosol)
   Genes: WP_083085940.1 or WP_083088057.1 or (WP_083088357.1 and WP_083088396.1)

37. Cytidylate kinase (dCMP), EC 2.7.4.25
   ATP + DCMP <=> ADP + DCDP  (cytosol)
   Genes: WP_083089634.1

38. Nucleoside-diphosphate kinase (ATP:dCDP), EC 2.7.4.6
   ATP + DCDP <=> ADP + DCTP  (cytosol)
   Genes: WP_083084349.1

39. DCTP deaminase, EC 3.5.4.13
   DCTP + H+ + H2O => DUTP + Ammonium  (cytosol)
   Genes: WP_083090125.1

40. DUTP diphosphatase, EC 3.6.1.23
   DUTP + H2O => DUMP + H+ + Diphosphate  (cytosol)
   Genes: WP_083086524.1

41. Thymidylate synthase, EC 2.1.1.45
   DUMP + 5,10-Methylenetetrahydrofolate => 7,8-Dihydrofolate + DTMP  (cytosol)
   Genes: WP_083087708.1 or WP_083087722.1

42. DTMP kinase, EC 2.7.4.9
   ATP + DTMP <=> ADP + DTDP  (cytosol)
   Genes: WP_083086379.1

43. Nucleoside-diphosphate kinase (ATP:dTDP), EC 2.7.4.6
   ATP + DTDP <=> ADP + DTTP  (cytosol)
   Genes: WP_083084349.1

44. Nucleoside triphosphate pyrophosphorylase (dttp), EC 3.6.1.19
   DTTP + H2O => DTMP + H+ + Diphosphate  (cytosol)
   Genes: WP_083088516.1

45. Nucleoside-diphosphate kinase (ATP:dUDP), EC 2.7.4.6
   ATP + DUDP <=> ADP + DUTP  (cytosol)
   Genes: WP_083084349.1

46. Nucleoside triphosphate pyrophosphorylase (dctp), EC 3.6.1.65
   DCTP + H2O => DCMP + H+ + Diphosphate  (cytosol)
   Genes: WP_083088112.1 or WP_083088516.1

47. Nucleoside triphosphate pyrophosphorylase (ctp), EC 3.6.1.8
   CTP + H2O => CMP + H+ + Diphosphate  (cytosol)
   Genes: WP_083088112.1 or WP_083088516.1

48. Ribonucleoside triphosphate reductase  CTP, EC 1.17.4.2
   CTP + Reduced thioredoxin => DCTP + H2O + Oxidized thioredoxin  (cytosol)
   Genes: WP_083085940.1

49. GTP diphosphohydrolase, EC 3.6.1.5
   GTP + 2 H2O => GMP + 2 H+ + 2 Phosphate  (cytosol)
   Genes: WP_083085991.1

50. Guanylate kinase (GMP:ATP), EC 2.7.4.8
   ATP + GMP <=> ADP + GDP  (cytosol)
   Genes: WP_083085800.1

51. GTP amine hydrolysis (spontaneous)
   GTP + H+ + H2O => Ammonium + XTP  (cytosol)
   Genes: none (spontaneous)

52. Nucleoside triphosphate pyrophosphorylase (xtp), EC 3.6.1.66
   H2O + XTP => H+ + Diphosphate + Xanthosine 5'-phosphate  (cytosol)
   Genes: WP_083084037.1

53. Guanylate cyclase, EC 4.6.1.2
   GTP => 3',5'-Cyclic GMP + Diphosphate  (cytosol)
   Genes: WP_083084375.1 or WP_083090047.1

54. 3',5'-cyclic-nucleotide phosphodiesterase, EC 3.1.4.35
   3',5'-Cyclic GMP + H2O => GMP + H+  (cytosol)
   Genes: WP_083087406.1

55. Nucleoside-diphosphate kinase (ATP:GDP), EC 2.7.4.6
   ATP + GDP <=> ADP + GTP  (cytosol)
   Genes: WP_083084349.1

56. Nucleoside-diphosphate kinase (ATP:UDP), EC 2.7.4.6
   ATP + UDP <=> ADP + UTP  (cytosol)
   Genes: WP_083084349.1

57. Nucleoside triphosphate pyrophosphorylase (utp), EC 3.6.1.8
   H2O + UTP => H+ + Diphosphate + UMP  (cytosol)
   Genes: WP_083088516.1

58. Ribonucleoside triphosphate reductase  UTP, EC 1.17.4.2
   Reduced thioredoxin + UTP => DUTP + H2O + Oxidized thioredoxin  (cytosol)
   Genes: WP_083085940.1

59. Nicotinate-nucleotide adenylyltransferase, EC 2.7.7.18
   ATP + H+ + Nicotinate D-ribonucleotide <=> Deamino-NAD+ + Diphosphate  (cytosol)
   Genes: WP_083084393.1

60. Nucleoside-triphosphatase (GTP), EC 3.6.5.6
   GTP + H2O => GDP + H+ + Phosphate  (cytosol)
   Genes: WP_083086334.1

61. Nucleoside triphosphate pyrophosphorylase (gtp), EC 3.6.1.8
   GTP + H2O => GMP + H+ + Diphosphate  (cytosol)
   Genes: WP_083088516.1

62. Nucleoside triphosphate pyrophosphorylase (atp), EC 3.6.1.8
   ATP + H2O => AMP + H+ + Diphosphate  (cytosol)
   Genes: WP_083088516.1

63. Nucleoside triphosphate tripolyhydrolase
   GTP + H2O => Guanosine + Inorganic triphosphate  (cytosol)
   Genes: WP_083090111.1

64. Ribonucleoside-diphosphate reductase (ADP), EC 1.17.4.1
   ADP + Reduced thioredoxin => DADP + H2O + Oxidized thioredoxin  (cytosol)
   Genes: WP_083085940.1 or WP_083088057.1

65. Deoxyadenylate kinase, EC 2.7.4.3
   ATP + DAMP <=> ADP + DADP  (cytosol)
   Genes: WP_083088073.1

66. Nucleoside-diphosphate kinase (ATP:dADP), EC 2.7.4.6
   ATP + DADP <=> ADP + DATP  (cytosol)
   Genes: WP_083084349.1

67. DATP amine hydrolysis (spontaneous)
   DATP + H+ + H2O => DITP + Ammonium  (cytosol)
   Genes: none (spontaneous)

68. Nucleoside triphosphate pyrophosphorylase (ditp), EC 3.6.1.66
   DITP + H2O => DIMP + H+ + Diphosphate  (cytosol)
   Genes: WP_083084037.1

69. 5'-nucleotidase (dIMP)
   DIMP + H2O => Deoxyinosine + Phosphate  (cytosol)

70. Nucleoside triphosphate pyrophosphorylase (datp), EC 3.6.1.19
   DATP + H2O => DAMP + H+ + Diphosphate  (cytosol)
   Genes: WP_083088516.1

71. Ribonucleoside-diphosphate reductase (GDP), EC 1.17.4.1
   GDP + Reduced thioredoxin => DGDP + H2O + Oxidized thioredoxin  (cytosol)
   Genes: WP_083085940.1 or WP_083088057.1 or (WP_083088357.1 and WP_083088396.1)

72. Deoxyguanylate kinase (dGMP:ATP), EC 2.7.4.8
   ATP + DGMP <=> ADP + DGDP  (cytosol)
   Genes: WP_083085800.1

73. Nucleoside-diphosphate kinase (ATP:dGDP), EC 2.7.4.6
   ATP + DGDP <=> ADP + DGTP  (cytosol)
   Genes: WP_083084349.1

74. Nucleoside triphosphate pyrophosphorylase (dgtp), EC 3.6.1.19
   DGTP + H2O => DGMP + H+ + Diphosphate  (cytosol)
   Genes: WP_083088516.1

75. Nucleoside triphosphate tripolyhydrolase, EC 3.1.5.1
   DGTP + H2O => Deoxyguanosine + Inorganic triphosphate  (cytosol)
   Genes: WP_083090111.1

76. Ribonucleoside-diphosphate reductase (UDP), EC 1.17.4.1
   Reduced thioredoxin + UDP => DUDP + H2O + Oxidized thioredoxin  (cytosol)
   Genes: WP_083085940.1 or WP_083088057.1

77. Ribonucleoside triphosphate reductase  ATP, EC 1.17.4.2
   ATP + Reduced thioredoxin => DATP + H2O + Oxidized thioredoxin  (cytosol)
   Genes: WP_083085940.1

78. Ribonucleoside triphosphate reductase  GTP, EC 1.17.4.2
   GTP + Reduced thioredoxin => DGTP + H2O + Oxidized thioredoxin  (cytosol)
   Genes: WP_083085940.1

79. Xanthosine hydrolase, EC 3.2.2.1
   H2O + Xanthosine => D-Ribose + Xanthine  (cytosol)

Genes: WP_083086115.1, WP_083087076.1, WP_083087781.1, WP_083088259.1, WP_083084375.1, WP_083084975.1, WP_083087520.1, WP_083089388.1, WP_083089415.1, WP_083089772.1, WP_083090047.1, WP_083090109.1, WP_083085989.1, WP_083085634.1, WP_083088567.1, WP_083089405.1, WP_083088954.1, WP_083087149.1, WP_083089634.1, WP_083088073.1, WP_083090125.1, WP_083085800.1, WP_083086379.1, WP_083086524.1, WP_083085991.1, WP_083088582.1, WP_083087845.1, WP_083084349.1, WP_083084393.1, WP_083086334.1, WP_083088516.1, WP_083084037.1, WP_083088112.1, WP_083090111.1, WP_083087406.1, WP_083086979.1, WP_083087088.1, WP_083085940.1, WP_083088057.1, WP_083088357.1, WP_083088396.1, WP_083087075.1, WP_083087708.1, WP_083087722.1, WP_083087928.1, WP_083085779.1, WP_083087086.1, WP_083087729.1